Organism: Triticum dicoccoides
Source: MapMan bin assignment (PLAZA 5.0)

Genes assigned to this bin (2):
- TRIDC2BG052120
- TRIDC2AG049390

MapMan bin: Cell cycle organisation > mitosis and meiosis > meiotic recombination > meiotic crossover > FANCM-MHF DNA remodeling complex > component MHF2
Identifier: 13.3.5.5.4.3
Parent bin: Cell cycle organisation > mitosis and meiosis > meiotic recombination > meiotic crossover > FANCM-MHF DNA remodeling complex
